Organism: Brassica oleracea
Source: MapMan bin assignment (PLAZA 5.0)

Genes assigned to this bin (3):
- BolC4t26581H
- BolC6t35419H
- BolC3t16397H

MapMan bin: RNA processing > RNA 3'-end processing > mRNA polyadenylation > Cleavage Factor II (CF-IIm) complex > component Clp1
Identifier: 16.3.1.5.1
Parent bin: RNA processing > RNA 3'-end processing > mRNA polyadenylation > Cleavage Factor II (CF-IIm) complex
